Organism: Propionibacterium cyclohexanicum. Proteins placed by automatic annotation (unreviewed entries).

Sub-pathway: L-glutamate 5-semialdehyde from L-glutamate
Step 1 of 2: glutamate 5-kinase (EC 2.7.2.11). Genes: proB (SAMN05443377_11226, A0A1H9SAE0)
  L-glutamate + ATP = L-glutamyl 5-phosphate + ADP [RHEA:14877]
Step 2 of 2: glutamate-5-semialdehyde dehydrogenase (EC 1.2.1.41). Genes: proA (SAMN05443377_11225, A0A1H9SAJ3)
  L-glutamate 5-semialdehyde + phosphate + NADP(+) = L-glutamyl 5-phosphate + NADPH + H(+) [RHEA:19541]

Sub-pathway: L-proline from L-glutamate 5-semialdehyde
Step 1 of 1: pyrroline-5-carboxylate reductase (EC 1.5.1.2). Genes: proC (SAMN05443377_10938, A0A1H9RUM8)
  L-proline + NAD(+) = (S)-1-pyrroline-5-carboxylate + NADH + 2 H(+) [RHEA:14105]
  L-proline + NADP(+) = (S)-1-pyrroline-5-carboxylate + NADPH + 2 H(+) [RHEA:14109]
Step 1 of 1: pyrroline-5-carboxylate reductase (EC 1.5.1.2). Genes: proC (SAMN05443377_11048, A0A1H9RZT3)
  L-proline + NADP(+) = (S)-1-pyrroline-5-carboxylate + NADPH + 2 H(+) [RHEA:14109]
  L-proline + NAD(+) = (S)-1-pyrroline-5-carboxylate + NADH + 2 H(+) [RHEA:14105]

Pathway: L-proline biosynthesis (amino-acid biosynthesis) in Propionibacterium cyclohexanicum.
